A KEGG organism pathway
Organism: Paracoccus jeotgali (Prokaryotes > Bacteria > Alphaproteobacteria > Paracoccus)
Projected from a reference pathway through KEGG orthologs, so not all of it need apply to this organism.

Reaction sequence 1
(1) Acetyl-CoA + Oxaloacetate <=> Citrate. Citrate + CoA <=> Acetyl-CoA + H2O + Oxaloacetate (R00351, EC 2.3.3.1). Catalysed by citrate synthase: gltA (CYR75_07015).
(2) Citrate <=> Isocitrate. Citrate <=> cis-Aconitate + H2O (R01325, EC 4.2.1.3). Catalysed by aconitate hydratase: acnA (CYR75_01995). Then: Isocitrate <=> cis-Aconitate + H2O (R01900, EC 4.2.1.3). Catalysed by aconitate hydratase: acnA. Alternatively: Citrate <=> Isocitrate (R01324, EC 4.2.1.3). Catalysed by aconitate hydratase: acnA.
(3) Isocitrate => 2-Oxoglutarate. Isocitrate + NADP+ <=> Oxalosuccinate + NADPH + H+ (R01899, EC 1.1.1.42). Catalysed by isocitrate dehydrogenase: CYR75_11570. Then: Oxalosuccinate <=> 2-Oxoglutarate + CO2 (R00268, EC 1.1.1.42). Catalysed by isocitrate dehydrogenase: CYR75_11570. Alternatively: Isocitrate + NADP+ <=> 2-Oxoglutarate + CO2 + NADPH + H+ (R00267, EC 1.1.1.42). Catalysed by isocitrate dehydrogenase: CYR75_11570.
(4) 2-Oxoglutarate + Enzyme N6-(lipoyl)lysine => [Dihydrolipoyllysine-residue succinyltransferase] S-succinyldihydrolipoyllysine. 2-Oxoglutarate + Thiamin diphosphate <=> 3-Carboxy-1-hydroxypropyl-ThPP + CO2 (R00621, EC 1.2.4.2). Catalysed by 2-oxoglutarate dehydrogenase E1 component: sucA (CYR75_02940). Then: 3-Carboxy-1-hydroxypropyl-ThPP + Enzyme N6-(lipoyl)lysine <=> [Dihydrolipoyllysine-residue succinyltransferase] S-succinyldihydrolipoyllysine + Thiamin diphosphate (R03316, EC 1.2.4.2). Catalysed by 2-oxoglutarate dehydrogenase E1 component: sucA. Alternatively: 2-Oxoglutarate + Enzyme N6-(lipoyl)lysine <=> [Dihydrolipoyllysine-residue succinyltransferase] S-succinyldihydrolipoyllysine + CO2 (R01700, EC 1.2.4.2). Catalysed by 2-oxoglutarate dehydrogenase E1 component: sucA.
(5) [Dihydrolipoyllysine-residue succinyltransferase] S-succinyldihydrolipoyllysine <=> Succinyl-CoA + Enzyme N6-(dihydrolipoyl)lysine. Succinyl-CoA + Enzyme N6-(dihydrolipoyl)lysine <=> CoA + [Dihydrolipoyllysine-residue succinyltransferase] S-succinyldihydrolipoyllysine (R02570, EC 2.3.1.61). Catalysed by 2-oxoglutarate dehydrogenase E2 component (dihydrolipoamide succinyltransferase): CYR75_02935.
(6) Enzyme N6-(dihydrolipoyl)lysine <=> Enzyme N6-(lipoyl)lysine. Enzyme N6-(dihydrolipoyl)lysine + NAD+ <=> Enzyme N6-(lipoyl)lysine + NADH + H+ (R07618, EC 1.8.1.4). Catalysed by dihydrolipoyl dehydrogenase: lpdA (CYR75_02920), lpdA (CYR75_08520), CYR75_13580.
(7) Succinyl-CoA <=> Succinate. ATP + Succinate + CoA <=> ADP + Orthophosphate + Succinyl-CoA (R00405, EC 6.2.1.5). Catalysed by succinyl-CoA synthetase alpha subunit: CYR75_02950; succinyl-CoA synthetase beta subunit: CYR75_02960.
(8) Succinate <=> Fumarate. Quinone + Succinate <=> Hydroquinone + Fumarate (R02164, EC 1.3.5.1). Catalysed by succinate dehydrogenase flavoprotein subunit: CYR75_02995; succinate dehydrogenase iron-sulfur subunit: CYR75_03010; succinate dehydrogenase cytochrome b subunit: sdhC (CYR75_02985); succinate dehydrogenase membrane anchor subunit: CYR75_02990.
(9) Fumarate <=> (S)-Malate. (S)-Malate <=> Fumarate + H2O (R01082, EC 4.2.1.2). Catalysed by fumarate hydratase, class I: CYR75_12680; fumarate hydratase, class II: fumC (CYR75_08955).
(10) (S)-Malate <=> Oxaloacetate. (S)-Malate + NAD+ <=> Oxaloacetate + NADH + H+ (R00342, EC 1.1.1.37). Catalysed by malate dehydrogenase: mdh (CYR75_02965).

Reaction sequence 2
(1) Pyruvate + Thiamin diphosphate => 2-(alpha-Hydroxyethyl)thiamine diphosphate. Pyruvate + Thiamin diphosphate <=> 2-(alpha-Hydroxyethyl)thiamine diphosphate + CO2 (R00014, EC 1.2.4.1). Catalysed by pyruvate dehydrogenase E1 component subunit alpha: pdhA (CYR75_07675); pyruvate dehydrogenase E1 component subunit beta: CYR75_07680.
(2) 2-(alpha-Hydroxyethyl)thiamine diphosphate + Enzyme N6-(lipoyl)lysine <=> [Dihydrolipoyllysine-residue acetyltransferase] S-acetyldihydrolipoyllysine + Thiamin diphosphate (R03270, EC 1.2.4.1). Catalysed by pyruvate dehydrogenase E1 component subunit alpha: pdhA; pyruvate dehydrogenase E1 component subunit beta: CYR75_07680.
(3) [Dihydrolipoyllysine-residue acetyltransferase] S-acetyldihydrolipoyllysine <=> Acetyl-CoA + Enzyme N6-(dihydrolipoyl)lysine. Acetyl-CoA + Enzyme N6-(dihydrolipoyl)lysine <=> CoA + [Dihydrolipoyllysine-residue acetyltransferase] S-acetyldihydrolipoyllysine (R02569, EC 2.3.1.12). Catalysed by pyruvate dehydrogenase E2 component (dihydrolipoyllysine-residue acetyltransferase): CYR75_07685.
Alternative to steps 1-3: Pyruvate => Acetyl-CoA. Pyruvate + CoA + NAD+ <=> Acetyl-CoA + CO2 + NADH + H+ (R00209, EC 1.2.1.104). Catalysed by pyruvate dehydrogenase E1 component subunit alpha: pdhA; pyruvate dehydrogenase E1 component subunit beta: CYR75_07680; dihydrolipoyl dehydrogenase: lpdA, CYR75_13580; pyruvate dehydrogenase E2 component (dihydrolipoyllysine-residue acetyltransferase): CYR75_07685.
(4) Enzyme N6-(dihydrolipoyl)lysine <=> Enzyme N6-(lipoyl)lysine. Reaction R07618 (lpdA, CYR75_13580), as in step 6 of reaction sequence 1.

Further reactions
Oxaloacetate => Phosphoenolpyruvate. ATP + Oxaloacetate <=> ADP + Phosphoenolpyruvate + CO2 (R00341, EC 4.1.1.49). Catalysed by phosphoenolpyruvate carboxykinase (ATP): CYR75_09180.
Pyruvate => Oxaloacetate. ATP + Pyruvate + HCO3- <=> ADP + Orthophosphate + Oxaloacetate (R00344, EC 6.4.1.1). Catalysed by pyruvate carboxylase: CYR75_07610.

Name of this pathway: Citrate cycle (TCA cycle) - Paracoccus jeotgali
KEGG pathway paru00020
Class: Metabolism > Carbohydrate metabolism

The citrate cycle (TCA cycle, Krebs cycle) is an important aerobic pathway for the final steps of the oxidation of carbohydrates and fatty acids. The cycle starts with acetyl-CoA, the activated form of acetate, derived from glycolysis and pyruvate oxidation for carbohydrates and from beta oxidation of fatty acids. The two-carbon acetyl group in acetyl-CoA is transferred to the four-carbon compound of oxaloacetate to form the six-carbon compound of citrate. In a series of reactions two carbons in citrate are oxidized to CO2 and the reaction pathway supplies NADH for use in the oxidative phosphorylation and other metabolic processes. The pathway also supplies important precursor metabolites including 2-oxoglutarate. At the end of the cycle the remaining four-carbon part is transformed back to oxaloacetate. According to the genome sequence data, many organisms seem to lack genes for the full cycle, but contain genes for specific segments.

Modules complete in this genome
Citrate cycle, first carbon oxidation, oxaloacetate => 2-oxoglutarate (M00010)
Citrate cycle, second carbon oxidation, 2-oxoglutarate => oxaloacetate (M00011)
Gluconeogenesis, oxaloacetate => fructose-6P (M00003)
Citrate cycle (TCA cycle, Krebs cycle) (M00009)
Pyruvate oxidation, pyruvate => acetyl-CoA (M00307)
Methylcitrate cycle (M00982)
